Triacylglycerol biosynthesis in Lysobacter daejeonensis GH1-9

Class: Glycerolipid metabolism. Proteins placed by automatic annotation (unreviewed entries).

Member: diacylglycerol O-acyltransferase (EC 2.3.1.20). Genes: N800_01595 (A0A0A0EVP6)
  an acyl-CoA + a 1,2-diacyl-sn-glycerol = a triacyl-sn-glycerol + CoA [RHEA:10868]
